Cell cycle organisation > cytokinesis > phragmoplast disassembly > Katanin ATP-dependent microtubule severing complex
Cenchrus purpureus, MapMan bin assignment (PLAZA 5.0)

Identifier: 13.4.4.2
Parent bin: Cell cycle organisation > cytokinesis > phragmoplast disassembly
Child terms with annotated genes: Cell cycle organisation > cytokinesis > phragmoplast disassembly > Katanin ATP-dependent microtubule severing complex > catalytic component (1); Cell cycle organisation > cytokinesis > phragmoplast disassembly > Katanin ATP-dependent microtubule severing complex > regulatory component (7)

Cell cycle organisation > cytokinesis > phragmoplast disassembly > Katanin ATP-dependent microtubule severing complex > catalytic component (1):
GWHGAORA032057

Cell cycle organisation > cytokinesis > phragmoplast disassembly > Katanin ATP-dependent microtubule severing complex > regulatory component (7):
- GWHGAORA007203
- GWHGAORA018454
- GWHGAORA020666
- GWHGAORA020675
- GWHGAORA045027
- GWHGAORA052160
- GWHGAORA063625
